One subsystem of Roseitalea-porphyridii (paromita98/RECONSTRUCTION-OF-GENOME-SCALE-METABOLIC-MODEL), a genome-scale metabolic model of Roseitalea porphyridii: 10 reactions and 3 genes.

reaction | equation | compartment | EC | gene rule | PMID
3-cis-Dodecenoyl-CoA delta3-cis-delta2-trans-isomerase | (3Z)-Dodecenoyl-CoA <=> H+ + (2E)-Dodecenoyl-CoA | cytosol | 5.3.3.8 | NZ_CP036532_1_2273782_2271833 or NZ_CP036532_1_379266_381437 | -
cis,cis-3,6-Dodecadienoyl-CoA delta3-cis-delta2-trans-isomerase | cis,cis-3,6-Dodecadienoyl-CoA <=> trans,cis-Lauro-2,6-dienoyl-CoA | cytosol | 5.3.3.8 | NZ_CP036532_1_2273782_2271833 or NZ_CP036532_1_379266_381437 | -
hexadecenoyl-coa cis-trans isomerization | Hexadecenoyl-CoA => H+ + (2E)-Hexadecenoyl-CoA | cytosol | 5.3.3.8 | NZ_CP036532_1_2273782_2271833 or NZ_CP036532_1_379266_381437 | -
Octadecenoyl-coa cis-trans isomerization | Octadecenoyl-CoA => (2E)-Octadecenoyl-CoA | cytosol | 5.3.3.8 | NZ_CP036532_1_2273782_2271833 or NZ_CP036532_1_379266_381437 | -
tetradecenoyl-coa cis-trans isomerization | Tetradecenoyl-CoA => H+ + (2E)-Tetradecenoyl-CoA | cytosol | 5.3.3.8 | NZ_CP036532_1_2273782_2271833 or NZ_CP036532_1_379266_381437 | -
acyl-CoA oxidase (octadecanoyl-CoA), peroxisomal | H+ + O2 + strcoa => H2O2 + (2E)-Octadecenoyl-CoA | cytosol | 1.3.3.6 | NZ_CP036532_1_2388507_2387344 | -
acyl-CoA oxidase (hexadecanoyl-CoA), peroxisomal | O2 + Palmitoyl-CoA => H2O2 + (2E)-Hexadecenoyl-CoA | cytosol | 1.3.3.6 | NZ_CP036532_1_2388507_2387344 | -
acyl-CoA oxidase | O2 + Myristoyl-CoA => H2O2 + (2E)-Tetradecenoyl-CoA | cytosol | 1.3.3.6 | NZ_CP036532_1_2388507_2387344 | -
acyl-CoA oxidase (dodecanoyl-CoA), peroxisomal | O2 + Lauroyl-CoA => H2O2 + (2E)-Dodecenoyl-CoA | cytosol | 1.3.3.6 | NZ_CP036532_1_2388507_2387344 | -
acyl-CoA oxidase (decanoyl-CoA), peroxisomal | O2 + Decanoyl-CoA => H2O2 + (2E)-Decenoyl-CoA | cytosol | 1.3.3.6 | NZ_CP036532_1_2388507_2387344 | -

Subsystem: fatty acid beta-oxidation V (unsaturated, odd number, di-isomerase-dependent)